Organism: Manihot esculenta
Source: MapMan bin assignment (MapMan store resource 540)

Genes assigned to this bin (1):
- LOC110626395 (molybdopterin biosynthesis protein CNX1)

MapMan bin: Coenzyme metabolism > molybdenum cofactor biosynthesis > molybdenum ion insertion > bifunctional molybdopterin adenylyltransferase and molybdenumtransferase (CNX1)
Identifier: 7.1.3.1
Parent bin: Coenzyme metabolism > molybdenum cofactor biosynthesis > molybdenum ion insertion
